Organism: Candidatus Fukatsuia symbiotica 5D, genome GCF_003122425.1 (Gammaproteobacteria); 1 of 4 orthologous groups of one pathway present.

- Hia, Type Vc autotransporter adhesin, Ata/Hia family (COG5295): CCS41_RS02960 (WP_162859973.1, 477 aa), CCS41_RS10465 (WP_240313749.1, 1594 aa)
Not found in this genome: FhaC (COG2831), TamB (COG2911), EstA (COG5571)

Pathway or system: Type V secretion system.
